Pathogenic Escherichia coli infection - Pipistrellus kuhlii (Kuhl's pipistrelle)
KEGG pathway pkl05130
Organism: Pipistrellus kuhlii (Kuhl's pipistrelle) (Eukaryotes > Animals > Mammals > Chiroptera)
Derived from the reference map by orthology, which does not show that the pathway is active here.
Class: Human Diseases > Infectious disease: bacterial

[Interactions and regulation (reference wiring, genes placed by orthology)]
  SRC activates 118716879 [FCGR2A] by phosphorylation.
  118716879 [FCGR2A] indirectly activates RAC1.
  RAC1 activates the complex of WASF1/WASF2/WASF3 + ABI1/118728831 [ABI1] + NCKAP1/NCKAP1L + CYFIP2/CYFIP1 + BRK1.
  CYTH1 group (CYTH1, CYTH3, CYTH2, CYTH4) activates ARF6.
  ARF6 activates 118705104 [ARF1_2]/118705106 [ARF1_2].
  118705104 [ARF1_2]/118705106 [ARF1_2] activates the complex of WASF1/WASF2/WASF3 + ABI1/118728831 [ABI1] + NCKAP1/NCKAP1L + CYFIP2/CYFIP1 + BRK1.
  ARHGEF1 activates RHOA/118703292 [RHOA]/118715172 [RHOA] and CDC42.
  CDC42 indirectly activates ACTG1/ACTB.
  RHOA/118703292 [RHOA]/118715172 [RHOA] indirectly activates ACTG1/ACTB.
  WASF1/WASF2/WASF3 activates ACTR2 group (ACTR2, ACTR3B, ACTR3, ARPC5L, ARPC5, ARPC4, ARPC3, ARPC1A, ARPC1B, ARPC2, 118724439 [ARPC3], 118720257 [ARPC1A_B]).
  ACTR2 group activates ACTG1/ACTB.
  MYO1C group (MYO1C, MYO1B, MYO1G, MYO1E, MYO1H, MYO1F, MYO1D, MYO1A, MYO5B, MYO5A, MYO5C, MYO6, MYO10, MYH11, MYH14, MYH10, MYH9) binds ACTG1/ACTB.
  RAC1 activates WASF2.
  WASF2 activates ACTR2 group.
  F2 activates LPAR1 group (LPAR1, LPAR2, LPAR4, LPAR5, F2R).
  LPAR1 group activates GNA12/GNA13.
  GNA12/GNA13 activates ARHGEF1/ARHGEF11/ARHGEF12.
  ARHGEF1/ARHGEF11/ARHGEF12 activates RHOA/118703292 [RHOA]/118715172 [RHOA].
  RHOA/118703292 [RHOA]/118715172 [RHOA] activates ROCK1/ROCK2.
  1-Acyl-sn-glycerol 3-phosphate activates LPAR1 group.
  NHERF1 activates EZR.
  EZR indirectly activates RHOA/118703292 [RHOA]/118715172 [RHOA].
  TUBA1B group (TUBA1B, TUBA1A, TUBA8, TUBAL3, 118702746 [TUBA], 118709593 [TUBA], 118714290 [TUBA], 118725584 [TUBA], 118725585 [TUBA], 118728863 [TUBA]) inhibits ARHGEF2.
  ARHGEF2 activates RHOA/118703292 [RHOA]/118715172 [RHOA].
  CDC42 activates WASL.
  WASL activates ACTR2 group.
  TUBB4B group (TUBB4B, TUBB6, TUBB1, TUBB3, TUBB, TUBB4A, 118723429 [TUBB], 118724463 [TUBB]) inhibits ARHGEF2.
  IL1B activates IL1R1.
  IL1R1 activates the complex of MYD88 + TIRAP.
  PTPN6/PTPN11 inhibits TRAF6.
  TRAF6 activates the complex of TAB1/TAB2/TAB3 + MAP3K7.
  The complex of TAB1/TAB2/TAB3 + MAP3K7 activates the complex of IKBKB + CHUK + IKBKG by phosphorylation.
  The complex of TAB1/TAB2/TAB3 + MAP3K7 indirectly activates MAPK3/MAPK1, MAPK9/MAPK10/MAPK8 and MAPK13 group (MAPK13, MAPK14, MAPK12, MAPK11).
  The complex of IKBKB + CHUK + IKBKG phosphorylates NFKBIA/NFKBIB.
  NFKBIA/NFKBIB dissociates from the complex of RELA + NFKB1.
  The complex of RELA + NFKB1 induces expression of TNF, IL1B, IL6 and CXCL8.
  MAPK9/MAPK10/MAPK8 activates FOS/JUN by phosphorylation.
  FOS/JUN induces expression of TNF, IL1B, IL6 and CXCL8.
  MAPK3/MAPK1 activates FOS/JUN by phosphorylation.
  MAPK13 group activates FOS/JUN by phosphorylation.
  NCK1/NCK2 activates WIPF2/WIPF1/WIPF3.
  WIPF2/WIPF1/WIPF3 activates WASL.
  Lipopolysaccharide activates TLR4.
  TLR4 activates the complex of MYD88 + TIRAP.
  TLR5 activates MYD88.
  MYD88 activates IRAK1/IRAK4.
  IRAK1/IRAK4 activates TRAF6.
  RPS3/118722593 [RP-S3e] activates RELA.
  TNF activates TNFRSF1A.
  TNFRSF1A activates FADD.
  FADD activates CASP8.
  CASP8 activates CASP3 and CASP7.
  GAPDH/118730754 [GAPDH] activates TRAF2.
  TRAF2 activates RIPK1.
  RIPK1 activates the complex of TAB1/TAB2/TAB3 + MAP3K7.
  FASLG activates FAS.
  FAS activates FADD.
  FADD activates CASP8.
  TMBIM6 inhibits BAK1 and BAX.
  BAX indirectly activates 118717745 [CYC]/118727795 [CYC].
  118717745 [CYC]/118727795 [CYC] activates CASP9.
  CASP9 activates CASP3 and CASP7.
  BAK1 indirectly activates 118717745 [CYC]/118727795 [CYC].
  118704779 [ABCF2] indirectly inhibits CASP9.
  NAIP activates NLRP4.
  NLRP4 activates 118704942 [PYCARD].
  NLRP3 activates 118704942 [PYCARD].
  Lipopolysaccharide activates 118712751 [CASP4]/118713780 [CASP4].

[Genes]
  GAPDH (118728688): glyceraldehyde-3-phosphate dehydrogenase [K00134; EC 1.2.1.12]
  118730754: glyceraldehyde-3-phosphate dehydrogenase-like [K00134; EC 1.2.1.12]
  F2 (118712792): prothrombin [K01313; EC 3.4.21.5]
  BAX (118712174): apoptosis regulator BAX isoform X1 [K02159]
  CASP3 (118729116): caspase-3 isoform X1 [K02187; EC 3.4.22.56]
  FADD (118713371): FAS-associated death domain protein [K02373]
  NFKB1 (118703354): nuclear factor NF-kappa-B p105 subunit isoform X1 [K02580]
  NFKBIB (118702448): NF-kappa-B inhibitor beta [K02581]
  RIPK1 (118724462): receptor-interacting serine/threonine-protein kinase 1 isoform X1 [K02861; EC 2.7.11.1]
  RPS3 (118712473): small subunit ribosomal protein S3e [K02985]
  118722593: small subunit ribosomal protein S3e [K02985]
  TNF (118716986): tumor necrosis factor [K03156]
  TNFRSF1A (118728672): tumor necrosis factor receptor superfamily member 1A [K03158]
  TRAF2 (118707045): TNF receptor-associated factor 2 [K03173; EC 2.3.2.27]
  TRAF6 (118712509): TNF receptor-associated factor 6 [K03175; EC 2.3.2.27]
  F2R (118703340): coagulation factor II (thrombin) receptor [K03914]
  LPAR4 (118719954): lysophosphatidic acid receptor 4 [K04275]
  LPAR1 (118716174): lysophosphatidic acid receptor 1 [K04289]
  LPAR2 (118726096): lysophosphatidic acid receptor 2 [K04291]
  GNA12 (118711380): guanine nucleotide-binding protein subunit alpha-12 isoform X1 [K04346]
  MAPK3 (118704886): mitogen-activated protein kinase 3 [K04371; EC 2.7.11.24]
  MAPK1 (118725266): mitogen-activated protein kinase 1 isoform X1 [K04371; EC 2.7.11.24]
  FOS (118715156): proto-oncogene c-Fos [K04379]
  IL1R1 (118727943): interleukin 1 receptor type I [K04386]
  FASLG (118721567): tumor necrosis factor ligand superfamily member 6 [K04389]
  FAS (118719270): tumor necrosis factor receptor superfamily member 6 [K04390]
  RAC1 (118710908): ras-related C3 botulinum toxin substrate 1 isoform X1 [K04392]
  CDC42 (118722445): cell division control protein 42 homolog isoform X1 [K04393]
  118712751: caspase-13-like isoform X1 [K04394; EC 3.4.22.57, 3.4.22.64]
  118713780: caspase-13-like [K04394; EC 3.4.22.57, 3.4.22.64]
  CASP7 (118719495): caspase-7 isoform X1 [K04397; EC 3.4.22.60]
  CASP8 (118709494): caspase-8 [K04398; EC 3.4.22.61]
  CASP9 (118724633): caspase-9 [K04399; EC 3.4.22.62]
  TAB1 (118728922): TGF-beta-activated kinase 1 and MAP3K7-binding protein 1 [K04403]
  TAB2 (118705059): TGF-beta-activated kinase 1 and MAP3K7-binding protein 2 isoform X1 [K04404]
  PAK1 (118713677): serine/threonine-protein kinase PAK 1 [K04409; EC 2.7.11.1]
  PAK2 (118724825): serine/threonine-protein kinase PAK 2 [K04410; EC 2.7.11.1]
  MAP3K7 (118705284): mitogen-activated protein kinase kinase kinase 7 isoform X1 [K04427; EC 2.7.11.25]
  MAPK9 (118725940): mitogen-activated protein kinase 9 isoform X1 [K04440; EC 2.7.11.24]
  MAPK10 (118728660): mitogen-activated protein kinase 10 isoform X1 [K04440; EC 2.7.11.24]
  MAPK8 (118732117): mitogen-activated protein kinase 8 isoform X1 [K04440; EC 2.7.11.24]
  MAPK13 (118705126): mitogen-activated protein kinase 13 [K04441; EC 2.7.11.24]
  MAPK14 (118705127): mitogen-activated protein kinase 14 isoform X1 [K04441; EC 2.7.11.24]
  MAPK12 (118714740): mitogen-activated protein kinase 12 [K04441; EC 2.7.11.24]
  MAPK11 (118714741): mitogen-activated protein kinase 11 isoform X1 [K04441; EC 2.7.11.24]
  JUN (118722794): transcription factor AP-1 [K04448]
  CHUK (118719404): inhibitor of nuclear factor kappa-B kinase subunit alpha isoform X1 [K04467; EC 2.7.11.10]
  118703292: transforming protein RhoA-like [K04513]
  118715172: transforming protein RhoA-like isoform X1 [K04513]
  RHOA (118715673): transforming protein RhoA [K04513]
  ROCK1 (118707729): rho-associated protein kinase 1 isoform X1 [K04514; EC 2.7.11.39]
  IL1B (118717646): interleukin-1 beta isoform X1 [K04519]
  GNA13 (118726223): guanine nucleotide-binding protein subunit alpha-13 [K04639]
  TNFSF10 (118722395): tumor necrosis factor ligand superfamily member 10 isoform X1 [K04721]
  MYD88 (118715489): myeloid differentiation primary response protein MyD88 isoform X1 [K04729]
  IRAK1 (118706455): interleukin-1 receptor-associated kinase 1 isoform X1 [K04730; EC 2.7.11.1]
  IRAK4 (118728234): interleukin-1 receptor-associated kinase 4 isoform X1 [K04733; EC 2.7.11.1]
  NFKBIA (118726764): NF-kappa-B inhibitor alpha [K04734]
  RELA (118706879): transcription factor p65 isoform X1 [K04735]
  TIRAP (118725638): toll-interleukin 1 receptor (TIR) domain-containing adaptor protein [K05403]
  IL6 (118714203): interleukin-6 [K05405]
  IL18 (118712991): interleukin-18 isoform X1 [K05482]
  BAIAP2 (118704504): BAI1-associated protein 2 [K05627]
  ACTG1 (118704529): actin, cytoplasmic 2 [K05692]
  ACTB (118710780): actin, cytoplasmic 1 [K05692]
  PTPN6 (118729355): tyrosine-protein phosphatase non-receptor type 6 isoform X1 [K05697; EC 3.1.3.48]
  TJP1 (118717020): tight junction protein ZO-1 isoform X1 [K05701]
  FYN (118705144): tyrosine-protein kinase Fyn isoform X1 [K05703; EC 2.7.10.2]
  SRC (118707487): proto-oncogene tyrosine-protein kinase Src isoform X1 [K05704; EC 2.7.10.2]
  ITGB1 (118727948): integrin beta-1 isoform X1 [K05719]
  PAK3 (118728153): serine/threonine-protein kinase PAK 3 isoform X1 [K05733; EC 2.7.11.1]
  WASF2 (118724720): wiskott-Aldrich syndrome protein family member 2 isoform X1 [K05748]
  CYFIP2 (118711723): cytoplasmic FMR1-interacting protein 2 isoform X1 [K05749]
  CYFIP1 (118719687): cytoplasmic FMR1-interacting protein 1 isoform X1 [K05749]
  NCKAP1 (118709003): NCK-associated protein 1 [K05750]
  NCKAP1L (118729935): NCK-associated protein 1 [K05750]
  BRK1 (118715212): chromosome 3 open reading frame 10 [K05752]
  WASF1 (118705615): wiskott-Aldrich syndrome protein family member 1 isoform X1 [K05753]
  ARPC5L (118704410): actin-related protein 2/3 complex subunit 5-like protein [K05754]
  ARPC5 (118721555): actin-related protein 2/3 complex subunit 5 [K05754]
  ARPC4 (118715210): actin-related protein 2/3 complex subunit 4 [K05755]
  118724439: actin-related protein 2/3 complex subunit 3-like [K05756]
  ARPC3 (118725471): actin-related protein 2/3 complex subunit 3 isoform X1 [K05756]
  ARPC1A (118703235): actin-related protein 2/3 complex subunit 1A isoform X1 [K05757]
  ARPC1B (118703236): actin-related protein 2/3 complex subunit 1B [K05757]
  118720257: actin-related protein 2/3 complex subunit 1A-like [K05757]
  ARPC2 (118709912): actin-related protein 2/3 complex subunit 2 isoform X1 [K05758]
  WASF3 (118730074): wiskott-Aldrich syndrome protein family member 3 isoform X1 [K06083]
  CLDN4 (118703137): claudin [K06087]
  CLDN6 (118703174): claudin [K06087]
  CLDN9 (118703179): claudin [K06087]
  CLDN15 (118703390): claudin [K06087]
  CLDN3 (118703821): claudin [K06087]
  CLDN20 (118705299): claudin [K06087]
  CLDN34 (118708942): claudin [K06087]
  118714115: claudin [K06087]
  CLDN12 (118714321): claudin [K06087]
  CLDN18 (118715302): claudin [K06087]
  CLDN17 (118716026): claudin [K06087]
  CLDN8 (118716027): claudin [K06087]
  118720139: claudin [K06087]
  118720140: claudin [K06087]
  CLDN1 (118722782): claudin [K06087]
  CLDN14 (118723404): claudin [K06087]
  CLDN16 (118724105): claudin [K06087]
  CLDN11 (118724163): claudin [K06087]
  CLDN19 (118724646): claudin [K06087]
  CLDN5 (118725593): claudin [K06087]
  CLDN7 (118726940): claudin [K06087]
  CLDN10 (118729086): claudin [K06087]
  118729732: claudin [K06087]
  118729733: claudin [K06087]
  CLDN23 (118730157): claudin [K06087]
  CLDN2 (118731862): claudin [K06087]
  OCLN (118702652): occludin [K06088]
  CTTN (118706933): src substrate cortactin isoform X1 [K06106]
  HCLS1 (118724693): hematopoietic lineage cell-specific protein [K06106]
  118704779: ATP-binding cassette, subfamily F, member 2 [K06185]
  118716879: low affinity immunoglobulin gamma Fc region receptor III-like [K06472]
  ABL1 (118706629): tyrosine-protein kinase ABL1 isoform X1 [K06619; EC 2.7.10.2]
  IKBKB (118728482): inhibitor of nuclear factor kappa-B kinase subunit beta isoform X1 [K07209; EC 2.7.11.10]
  IKBKG (118706407): NF-kappa-B essential modulator isoform X1 [K07210]
  PTPN11 (118725234): tyrosine-protein phosphatase non-receptor type 11 isoform X1 [K07293; EC 3.1.3.48]
  NCK1 (118715304): NCK adaptor protein 1 [K07365]
  118702746: tubulin alpha-1C chain-like [K07374]
  118709593: tubulin alpha-1D chain-like [K07374]
  118714290: tubulin alpha-1C chain-like [K07374]
  118725584: LOW QUALITY PROTEIN: tubulin alpha-3 chain-like [K07374]
  118725585: tubulin alpha-3 chain-like [K07374]
  TUBA1B (118728759): tubulin alpha-1B chain [K07374]
  TUBA1A (118728760): tubulin alpha-1A chain [K07374]
  118728863: tubulin alpha-1C chain [K07374]
  TUBA8 (118729376): tubulin alpha-4 chain isoform X1 [K07374]
  TUBAL3 (118731844): tubulin alpha chain-like 3 [K07374]
  TUBB4B (118707037): LOW QUALITY PROTEIN: tubulin beta-4B chain [K07375]
  TUBB6 (118707326): tubulin beta-6 chain isoform X1 [K07375]
  TUBB1 (118708731): tubulin beta-1 chain [K07375]
  TUBB3 (118710118): tubulin beta-3 chain [K07375]
  TUBB (118714072): tubulin beta chain [K07375]
  118723429: tubulin beta-2B chain [K07375]
  118724463: tubulin beta-2B chain isoform X1 [K07375]
  TUBB4A (118731426): tubulin beta-4A chain isoform X1 [K07375]
  ARHGEF12 (118714815): Rho guanine nucleotide exchange factor 12 [K07532]
  RAB1A (118717437): Ras-related protein Rab-1A [K07874]
  118705104: ADP-ribosylation factor 1-like [K07937]
  118705106: ADP-ribosylation factor 1-like [K07937]
  ARF6 (118718713): ADP-ribosylation factor 6 [K07941]
  EZR (118705164): ezrin [K08007]
  LPAR5 (118729272): lysophosphatidic acid receptor 5 [K08390]
  118717745: cytochrome c-like [K08738]
  118727795: cytochrome c [K08738]
  CXCL8 (118709059): interleukin-8 [K10030]
  TLR4 (118716098): toll-like receptor 4 [K10160]
  TLR5 (118727639): toll-like receptor 5 [K10168]
  MYH11 (118703959): myosin-11 isoform X1 [K10352]
  MYH14 (118718827): myosin-14 isoform X1 [K10352]
  MYH10 (118726887): myosin-10 isoform X1 [K10352]
  MYH9 (118730690): LOW QUALITY PROTEIN: myosin-9 [K10352]
  MYO1C (118702577): unconventional myosin-Ic isoform X1 [K10356]
  MYO1B (118709481): unconventional myosin-Ib isoform X1 [K10356]
  MYO1G (118720333): unconventional myosin-Ig [K10356]
  MYO1E (118720401): unconventional myosin-Ie isoform X1 [K10356]
  MYO1H (118725718): unconventional myosin-Ih [K10356]
  MYO1F (118725826): unconventional myosin-If isoform X1 [K10356]
  MYO1D (118728057): unconventional myosin-Id isoform X1 [K10356]
  MYO1A (118729233): unconventional myosin-Ia isoform X1 [K10356]
  MYO5B (118708027): unconventional myosin-Vb isoform X1 [K10357]
  MYO5A (118721056): unconventional myosin-Va isoform X1 [K10357]
  MYO5C (118721107): unconventional myosin-Vc [K10357]
  MYO6 (118705582): unconventional myosin-VI isoform X1 [K10358]
  NUCLEOLIN (118709391): nucleolin [K11294]
  ARHGEF1 (118702293): Rho guanine nucleotide exchange factor 1 [K12330]
  ARHGEF11 (118721275): Rho guanine nucleotide exchange factor 11 [K12331]
  MYO10 (118703808): unconventional myosin-X isoform X1 [K12559]
  ARHGEF2 (118721364): Rho guanine nucleotide exchange factor 2 [K12791]
  TAB3 (118719873): TAK1-binding protein 3 [K12793]
  118704942: apoptosis-associated speck-like protein containing a CARD isoform X1 [K12799]
  NLRP3 (118726063): NACHT, LRR and PYD domains-containing protein 3 [K12800]
  NAIP (118703864): baculoviral IAP repeat-containing protein 1 [K12807]
  NHERF1 (118704605): sodium/hydrogen exchange regulatory cofactor NHE-RF1 [K13365]
  SEC24B (118702797): protein transport protein SEC24 [K14007]
  SEC24A (118710962): protein transport protein SEC24 [K14007]
  SEC24C (118718853): protein transport protein SEC24 [K14007]
  SEC24D (118725926): protein transport protein SEC24 [K14007]
  BAK1 (118705679): bcl-2 homologous antagonist/killer [K14021]
  ACTR2 (118717443): actin-related protein 2 isoform X1 [K17260]
  ROCK2 (118717047): rho-associated protein kinase 2 isoform X1 [K17388; EC 2.7.11.39]
  CYTH1 (118704525): cytohesin [K18441]
  CYTH3 (118711495): cytohesin [K18441]
  CYTH2 (118715976): cytohesin [K18441]
  CYTH4 (118730173): cytohesin [K18441]
  ACTR3B (118704790): actin-related protein 3B isoform X1 [K18584]
  ACTR3 (118709124): actin-related protein 3 [K18584]
  WIPF2 (118702166): WAS/WASL-interacting protein [K19475]
  WIPF1 (118709696): WAS/WASL-interacting protein [K19475]
  WIPF3 (118727818): WAS/WASL-interacting protein [K19475]
  NCK2 (118727963): NCK adaptor protein 2 [K19862]
  BAIAP2L1 (118711289): BAI1-associated protein 2-like protein 1 [K20127]
  TMED10 (118715163): p24 family protein delta-1 [K20352]
  TMBIM6 (118728764): Bax inhibitor 1 [K21889]
  NLRP4 (118711196): NACHT, LRR and PYD domains-containing protein 4 [K22265]
  WASL (118712164): neural Wiskott-Aldrich syndrome protein isoform X1 [K23612]
  118728831: abl interactor 1 [K23649]
  ABI1 (118730669): abl interactor 1 [K23649]
